AGORA2 Marvinbryantia foexigens I 52 DSM 14469: Transport, extracellular (part 1 of 4)
Organism: Marvinbryantia foexigens I 52 DSM 14469
446 reactions and 141 genes.
Reactions are grouped by the subsystem they have in other AGORA2 strains.

1. Predicted glucuronide ABC transporter (in),1-hydroxy S-ibuprofen-glucuronide
   1-hydroxy S-ibuprofen-glucuronide [extracellular] + ATP [cytoplasm] + H2O [cytoplasm] → 1-hydroxy S-ibuprofen-glucuronide [cytoplasm] + ADP [cytoplasm] + H+ [cytoplasm] + phosphate [cytoplasm]
   Genes: 478749.5.3680_59.peg or 478749.5.3681_60.peg or 478749.5.3682_61.peg

2. beta-glucuronidase reaction product export,1-hydroxy S-ibuprofen
   1-hydroxy S-ibuprofen [cytoplasm] → 1-hydroxy S-ibuprofen [extracellular]

3. Predicted glucuronide ABC transporter 1-OH-midazolam-glucuronide
   1-OH-midazolam-glucuronide [extracellular] + ATP [cytoplasm] + H2O [cytoplasm] → 1-OH-midazolam-glucuronide [cytoplasm] + ADP [cytoplasm] + H+ [cytoplasm] + phosphate [cytoplasm]
   Genes: 478749.5.3680_59.peg or 478749.5.3681_60.peg or 478749.5.3682_61.peg

4. beta-glucuronidase reaction product export 1-OH-midazolam
   1-OH-midazolam [cytoplasm] → 1-OH-midazolam [extracellular]

5. Predicted glucuronide ABC transporter 2-hydroxy-atorvastatin-acyl-glucuronide
   2-hydroxy-atorvastatin-acyl-glucuronide [extracellular] + ATP [cytoplasm] + H2O [cytoplasm] → 2-hydroxy-atorvastatin-acyl-glucuronide [cytoplasm] + ADP [cytoplasm] + H+ [cytoplasm] + phosphate [cytoplasm]
   Genes: 478749.5.3680_59.peg or 478749.5.3681_60.peg or 478749.5.3682_61.peg

6. beta-glucuronidase reaction product export 2-hydroxy-atorvastatin-acid / ortho-hydroxy-atorvastatin acid
   2-hydroxy-atorvastatin-acid / ortho-hydroxy-atorvastatin acid [cytoplasm] → 2-hydroxy-atorvastatin-acid / ortho-hydroxy-atorvastatin acid [extracellular]

7. Predicted glucuronide ABC transporter 2-hydroxy-atorvastatin-lactone-glucuronide
   2-hydroxy-atorvastatin-lactone-glucuronide [extracellular] + ATP [cytoplasm] + H2O [cytoplasm] → 2-hydroxy-atorvastatin-lactone-glucuronide [cytoplasm] + ADP [cytoplasm] + H+ [cytoplasm] + phosphate [cytoplasm]
   Genes: 478749.5.3680_59.peg or 478749.5.3681_60.peg or 478749.5.3682_61.peg

8. beta-glucuronidase reaction product export 2-hydroxy-atorvastatin-lactone / ortho-hydroxy-atorvastatin lactone
   2-hydroxy-atorvastatin-lactone / ortho-hydroxy-atorvastatin lactone [cytoplasm] → 2-hydroxy-atorvastatin-lactone / ortho-hydroxy-atorvastatin lactone [extracellular]

9. Predicted glucuronide ABC transporter (in),2-hydroxy S-ibuprofen-glucuronide
   2-hydroxy S-ibuprofen-glucuronide [extracellular] + ATP [cytoplasm] + H2O [cytoplasm] → 2-hydroxy S-ibuprofen-glucuronide [cytoplasm] + ADP [cytoplasm] + H+ [cytoplasm] + phosphate [cytoplasm]
   Genes: 478749.5.3680_59.peg or 478749.5.3681_60.peg or 478749.5.3682_61.peg

10. beta-glucuronidase reaction product export,2-hydroxy-S-ibuprofen
   2-hydroxy-S-ibuprofen [cytoplasm] → 2-hydroxy-S-ibuprofen [extracellular]

11. Predicted glucuronide ABC transporter 2-Hydroxy Carbamazepine Glucuronide
   2-Hydroxy Carbamazepine Glucuronide [extracellular] + ATP [cytoplasm] + H2O [cytoplasm] → 2-Hydroxy Carbamazepine Glucuronide [cytoplasm] + ADP [cytoplasm] + H+ [cytoplasm] + phosphate [cytoplasm]
   Genes: 478749.5.3680_59.peg or 478749.5.3681_60.peg or 478749.5.3682_61.peg

12. beta-glucuronidase reaction product export 2-Hydroxycarbamazepine
   2-Hydroxycarbamazepine [cytoplasm] → 2-Hydroxycarbamazepine [extracellular]

13. Predicted glucuronide ABC transporter 2-Hydroxymetronidazole Glucuronide
   2-Hydroxymetronidazole Glucuronide [extracellular] + ATP [cytoplasm] + H2O [cytoplasm] → 2-Hydroxymetronidazole Glucuronide [cytoplasm] + ADP [cytoplasm] + H+ [cytoplasm] + phosphate [cytoplasm]
   Genes: 478749.5.3680_59.peg or 478749.5.3681_60.peg or 478749.5.3682_61.peg

14. beta-glucuronidase reaction product export 2-Hydroxymetronidazole
   2-Hydroxymetronidazole [cytoplasm] → 2-Hydroxymetronidazole [extracellular]

15. Predicted glucuronide ABC transporter (in),3-hydroxy S-ibuprofen-glucuronide
   3-hydroxy S-ibuprofen-glucuronide [extracellular] + ATP [cytoplasm] + H2O [cytoplasm] → 3-hydroxy S-ibuprofen-glucuronide [cytoplasm] + ADP [cytoplasm] + H+ [cytoplasm] + phosphate [cytoplasm]
   Genes: 478749.5.3680_59.peg or 478749.5.3681_60.peg or 478749.5.3682_61.peg

16. beta-glucuronidase reaction product export,3-hydroxy S-ibuprofen
   3-hydroxy S-ibuprofen [cytoplasm] → 3-hydroxy S-ibuprofen [extracellular]

17. beta-glucuronidase reaction product export 3-methoxy-acetaminophen
   3-methoxy-acetaminophen [cytoplasm] → 3-methoxy-acetaminophen [extracellular]

18. Predicted glucuronide ABC transporter 3-Hydroxy Carbamazepine Glucuronide
   3-Hydroxy Carbamazepine Glucuronide [extracellular] + ATP [cytoplasm] + H2O [cytoplasm] → 3-Hydroxy Carbamazepine Glucuronide [cytoplasm] + ADP [cytoplasm] + H+ [cytoplasm] + phosphate [cytoplasm]
   Genes: 478749.5.3680_59.peg or 478749.5.3681_60.peg or 478749.5.3682_61.peg

19. beta-glucuronidase reaction product export 3-Hydroxycarbamazepine
   3-Hydroxycarbamazepine [cytoplasm] → 3-Hydroxycarbamazepine [extracellular]

20. Predicted glucuronide ABC transporter 3-Hydroxydesloratadine Glucuronide
   3-Hydroxydesloratadine Glucuronide [extracellular] + ATP [cytoplasm] + H2O [cytoplasm] → 3-Hydroxydesloratadine Glucuronide [cytoplasm] + ADP [cytoplasm] + H+ [cytoplasm] + phosphate [cytoplasm]
   Genes: 478749.5.3680_59.peg or 478749.5.3681_60.peg or 478749.5.3682_61.peg

21. beta-glucuronidase reaction product export 3-Hydroxydesloratadine
   3-Hydroxydesloratadine [cytoplasm] → 3-Hydroxydesloratadine [extracellular]

22. Predicted glucuronide ABC transporter 3-Hydroxy N-Desethylamiodarone Glucuronide (3-Hydroxy_MDEA_Glc) (M15)
   3-Hydroxy N-Desethylamiodarone Glucuronide (3-Hydroxy_MDEA_Glc) (M15) [extracellular] + ATP [cytoplasm] + H2O [cytoplasm] → 3-Hydroxy N-Desethylamiodarone Glucuronide (3-Hydroxy_MDEA_Glc) (M15) [cytoplasm] + ADP [cytoplasm] + H+ [cytoplasm] + phosphate [cytoplasm]
   Genes: 478749.5.3680_59.peg or 478749.5.3681_60.peg or 478749.5.3682_61.peg

23. beta-glucuronidase reaction product export 3-Hydroxy N-Desethylamiodarone (3-Hydroxy_MDEA) (M8)
   3-Hydroxy N-Desethylamiodarone (3-Hydroxy_MDEA) (M8) [cytoplasm] → 3-Hydroxy N-Desethylamiodarone (3-Hydroxy_MDEA) (M8) [extracellular]

24. Predicted glucuronide ABC transporter 3-Hydroxymorphinan O-Glucuronide
   3-Hydroxymorphinan O-Glucuronide [extracellular] + ATP [cytoplasm] + H2O [cytoplasm] → 3-Hydroxymorphinan O-Glucuronide [cytoplasm] + ADP [cytoplasm] + H+ [cytoplasm] + phosphate [cytoplasm]
   Genes: 478749.5.3680_59.peg or 478749.5.3681_60.peg or 478749.5.3682_61.peg

25. beta-glucuronidase reaction product export 3-Hydroxymorphinan
   3-Hydroxymorphinan [cytoplasm] → 3-Hydroxymorphinan [extracellular]

26. Predicted glucuronide ABC transporter 4-Dehydroxytempol 1-O-Glucuronide
   4-Dehydroxytempol 1-O-Glucuronide [extracellular] + ATP [cytoplasm] + H2O [cytoplasm] → 4-Dehydroxytempol 1-O-Glucuronide [cytoplasm] + ADP [cytoplasm] + H+ [cytoplasm] + phosphate [cytoplasm]
   Genes: 478749.5.3680_59.peg or 478749.5.3681_60.peg or 478749.5.3682_61.peg

27. beta-glucuronidase reaction product export 4-Dehydroxytempol
   4-Dehydroxytempol [cytoplasm] → 4-Dehydroxytempol [extracellular]

28. Predicted glucuronide ABC transporter 4-OH-midazolam-glucuronide
   4-OH-midazolam-glucuronide [extracellular] + ATP [cytoplasm] + H2O [cytoplasm] → 4-OH-midazolam-glucuronide [cytoplasm] + ADP [cytoplasm] + H+ [cytoplasm] + phosphate [cytoplasm]
   Genes: 478749.5.3680_59.peg or 478749.5.3681_60.peg or 478749.5.3682_61.peg

29. beta-glucuronidase reaction product export 4-OH-midazolam
   4-OH-midazolam [cytoplasm] → 4-OH-midazolam [extracellular]

30. Predicted glucuronide ABC transporter 4-Hydroxydiclofenac Glucuronide
   4-Hydroxydiclofenac Glucuronide [extracellular] + ATP [cytoplasm] + H2O [cytoplasm] → 4-Hydroxydiclofenac Glucuronide [cytoplasm] + ADP [cytoplasm] + H+ [cytoplasm] + phosphate [cytoplasm]
   Genes: 478749.5.3680_59.peg or 478749.5.3681_60.peg or 478749.5.3682_61.peg

31. beta-glucuronidase reaction product export 4-Hydroxydiclofenac
   4-Hydroxydiclofenac [cytoplasm] → 4-Hydroxydiclofenac [extracellular]

32. Predicted glucuronide ABC transporter 4-Hydroxybenzyl Ketoprofen Glucuronide
   4-Hydroxybenzyl Ketoprofen Glucuronide [extracellular] + ATP [cytoplasm] + H2O [cytoplasm] → 4-Hydroxybenzyl Ketoprofen Glucuronide [cytoplasm] + ADP [cytoplasm] + H+ [cytoplasm] + phosphate [cytoplasm]
   Genes: 478749.5.3680_59.peg or 478749.5.3681_60.peg or 478749.5.3682_61.peg

33. beta-glucuronidase reaction product export 4-Hydroxybenzyl Ketoprofen
   4-Hydroxybenzyl Ketoprofen [cytoplasm] → 4-Hydroxybenzyl Ketoprofen [extracellular]

34. Predicted glucuronide ABC transporter 4-Hydroxy Levamisole Glucuronide
   4-Hydroxy Levamisole Glucuronide [extracellular] + ATP [cytoplasm] + H2O [cytoplasm] → 4-Hydroxy Levamisole Glucuronide [cytoplasm] + ADP [cytoplasm] + H+ [cytoplasm] + phosphate [cytoplasm]
   Genes: 478749.5.3680_59.peg or 478749.5.3681_60.peg or 478749.5.3682_61.peg

35. beta-glucuronidase reaction product export 4-Hydroxy Levamisole (M1)
   4-Hydroxy Levamisole (M1) [cytoplasm] → 4-Hydroxy Levamisole (M1) [extracellular]

36. Predicted glucuronide ABC transporter 4-Hydroxymethamphetamine Glucuronide
   4-Hydroxymethamphetamine Glucuronide [extracellular] + ATP [cytoplasm] + H2O [cytoplasm] → 4-Hydroxymethamphetamine Glucuronide [cytoplasm] + ADP [cytoplasm] + H+ [cytoplasm] + phosphate [cytoplasm]
   Genes: 478749.5.3680_59.peg or 478749.5.3681_60.peg or 478749.5.3682_61.peg

37. beta-glucuronidase reaction product export 4-Hydroxymethamphetamine
   4-Hydroxymethamphetamine [cytoplasm] → 4-Hydroxymethamphetamine [extracellular]

38. Predicted glucuronide ABC transporter 4-Hydroxypropranolol Glucuronide
   4-Hydroxypropranolol Glucuronide [extracellular] + ATP [cytoplasm] + H2O [cytoplasm] → 4-Hydroxypropranolol Glucuronide [cytoplasm] + ADP [cytoplasm] + H+ [cytoplasm] + phosphate [cytoplasm]
   Genes: 478749.5.3680_59.peg or 478749.5.3681_60.peg or 478749.5.3682_61.peg

39. beta-glucuronidase reaction product export 4-Hydroxypropanolol
   4-Hydroxypropanolol [cytoplasm] → 4-Hydroxypropanolol [extracellular]

40. Predicted glucuronide ABC transporter 4-Hydroxy Triazolam Glucuronide
   4-Hydroxy Triazolam Glucuronide [extracellular] + ATP [cytoplasm] + H2O [cytoplasm] → 4-Hydroxy Triazolam Glucuronide [cytoplasm] + ADP [cytoplasm] + H+ [cytoplasm] + phosphate [cytoplasm]
   Genes: 478749.5.3680_59.peg or 478749.5.3681_60.peg or 478749.5.3682_61.peg

41. beta-glucuronidase reaction product export 4-Hydroxytriazolam
   4-Hydroxytriazolam [cytoplasm] → 4-Hydroxytriazolam [extracellular]

42. Predicted glucuronide ABC transporter 4-Hydroxyvoriconazole Glucuronide
   4-Hydroxyvoriconazole Glucuronide [extracellular] + ATP [cytoplasm] + H2O [cytoplasm] → 4-Hydroxyvoriconazole Glucuronide [cytoplasm] + ADP [cytoplasm] + H+ [cytoplasm] + phosphate [cytoplasm]
   Genes: 478749.5.3680_59.peg or 478749.5.3681_60.peg or 478749.5.3682_61.peg

43. beta-glucuronidase reaction product export 4-Hydroxyvoriconazole
   4-Hydroxyvoriconazole [cytoplasm] → 4-Hydroxyvoriconazole [extracellular]

44. Predicted glucuronide ABC transporter 5-hydroxy-fluvastatin-glucuronide
   5-hydroxy-fluvastatin-glucuronide [extracellular] + ATP [cytoplasm] + H2O [cytoplasm] → 5-hydroxy-fluvastatin-glucuronide [cytoplasm] + ADP [cytoplasm] + H+ [cytoplasm] + phosphate [cytoplasm]
   Genes: 478749.5.3680_59.peg or 478749.5.3681_60.peg or 478749.5.3682_61.peg

45. beta-glucuronidase reaction product export 5-hydroxy-fluvastatin
   5-hydroxy-fluvastatin [cytoplasm] → 5-hydroxy-fluvastatin [extracellular]

46. Predicted glucuronide ABC transporter 5-Hydroxy-Sulfapyridine-O-Glucuronide
   5-Hydroxy-Sulfapyridine-O-Glucuronide [extracellular] + ATP [cytoplasm] + H2O [cytoplasm] → 5-Hydroxy-Sulfapyridine-O-Glucuronide [cytoplasm] + ADP [cytoplasm] + H+ [cytoplasm] + phosphate [cytoplasm]
   Genes: 478749.5.3680_59.peg or 478749.5.3681_60.peg or 478749.5.3682_61.peg

47. beta-glucuronidase reaction product export 5-Hydroxy-Sulfapyridine
   5-Hydroxy-Sulfapyridine [cytoplasm] → 5-Hydroxy-Sulfapyridine [extracellular]

48. Predicted glucuronide ABC transporter 6-beta-OH-gliclazide-glucuronide
   6-beta-OH-gliclazide-glucuronide [extracellular] + ATP [cytoplasm] + H2O [cytoplasm] → 6-beta-OH-gliclazide-glucuronide [cytoplasm] + ADP [cytoplasm] + H+ [cytoplasm] + phosphate [cytoplasm]
   Genes: 478749.5.3680_59.peg or 478749.5.3681_60.peg or 478749.5.3682_61.peg

49. beta-glucuronidase reaction product export 6-beta-OH-gliclazide
   6-beta-OH-gliclazide [cytoplasm] → 6-beta-OH-gliclazide [extracellular]

50. Predicted glucuronide ABC transporter 6-hydroxy-fluvastatin-glucuronide
   6-hydroxy-fluvastatin-glucuronide [extracellular] + ATP [cytoplasm] + H2O [cytoplasm] → 6-hydroxy-fluvastatin-glucuronide [cytoplasm] + ADP [cytoplasm] + H+ [cytoplasm] + phosphate [cytoplasm]
   Genes: 478749.5.3680_59.peg or 478749.5.3681_60.peg or 478749.5.3682_61.peg

51. beta-glucuronidase reaction product export 6-hydroxy-fluvastatin
   6-hydroxy-fluvastatin [cytoplasm] → 6-hydroxy-fluvastatin [extracellular]

52. Predicted glucuronide ABC transporter (in),7-beta-OH-gliclazide-glucuronide
   7-beta-OH-gliclazide-glucuronide [extracellular] + ATP [cytoplasm] + H2O [cytoplasm] → 7-beta-OH-gliclazide-glucuronide [cytoplasm] + ADP [cytoplasm] + H+ [cytoplasm] + phosphate [cytoplasm]
   Genes: 478749.5.3680_59.peg or 478749.5.3681_60.peg or 478749.5.3682_61.peg

53. beta-glucuronidase reaction product export,7-beta-OH-gliclazide
   7-beta-OH-gliclazide [cytoplasm] → 7-beta-OH-gliclazide [extracellular]

54. Predicted glucuronide ABC transporter 7-hydroxy-Efavirenz Glucuronide
   7-hydroxy-Efavirenz Glucuronide [extracellular] + ATP [cytoplasm] + H2O [cytoplasm] → 7-hydroxy-Efavirenz Glucuronide [cytoplasm] + ADP [cytoplasm] + H+ [cytoplasm] + phosphate [cytoplasm]
   Genes: 478749.5.3680_59.peg or 478749.5.3681_60.peg or 478749.5.3682_61.peg

55. beta-glucuronidase reaction product export 7-hydroxy-Efavirenz
   7-hydroxy-Efavirenz [cytoplasm] → 7-hydroxy-Efavirenz [extracellular]

56. Predicted glucuronide ABC transporter 8,14-Dihydroxyefavirenz Glucuronide
   8,14-Dihydroxyefavirenz Glucuronide [extracellular] + ATP [cytoplasm] + H2O [cytoplasm] → 8,14-Dihydroxyefavirenz Glucuronide [cytoplasm] + ADP [cytoplasm] + H+ [cytoplasm] + phosphate [cytoplasm]
   Genes: 478749.5.3680_59.peg or 478749.5.3681_60.peg or 478749.5.3682_61.peg

57. beta-glucuronidase reaction product export 8 14-Dihydroxyefavirenz
   8,14-Dihydroxyefavirenz [cytoplasm] → 8,14-Dihydroxyefavirenz [extracellular]

58. Predicted glucuronide ABC transporter 8-hydroxy-Efavirenz Glucuronide
   8-hydroxy-Efavirenz Glucuronide [extracellular] + ATP [cytoplasm] + H2O [cytoplasm] → 8-hydroxy-Efavirenz Glucuronide [cytoplasm] + ADP [cytoplasm] + H+ [cytoplasm] + phosphate [cytoplasm]
   Genes: 478749.5.3680_59.peg or 478749.5.3681_60.peg or 478749.5.3682_61.peg

59. beta-glucuronidase reaction product export 8-hydroxy-Efavirenz
   8-hydroxy-Efavirenz [cytoplasm] → 8-hydroxy-Efavirenz [extracellular]

60. Acetaldehyde Reversible Transport
   Acetaldehyde [extracellular] ⇌ Acetaldehyde [cytoplasm]
   MetaNetX MNXR95212

61. Predicted glucuronide ABC transporter Acetaminophen glucuronide
   Acetaminophen glucuronide [extracellular] + ATP [cytoplasm] + H2O [cytoplasm] → Acetaminophen glucuronide [cytoplasm] + ADP [cytoplasm] + H+ [cytoplasm] + phosphate [cytoplasm]
   Genes: 478749.5.3680_59.peg or 478749.5.3681_60.peg or 478749.5.3682_61.peg

62. Predicted glucuronide ABC transporter Acetaminophen Glucuronide
   Acetaminophen Glucuronide [extracellular] + ATP [cytoplasm] + H2O [cytoplasm] → Acetaminophen Glucuronide [cytoplasm] + ADP [cytoplasm] + H+ [cytoplasm] + phosphate [cytoplasm]
   Genes: 478749.5.3680_59.peg or 478749.5.3681_60.peg or 478749.5.3682_61.peg

63. beta-glucuronidase reaction product export Acetaminophen
   acetaminophen/ paracetamol [cytoplasm] → acetaminophen/ paracetamol [extracellular]

64. N-acetylneuraminic acid uptake via ABC transporter
   N-acetylneuraminate [extracellular] + ATP [cytoplasm] + H2O [cytoplasm] → N-acetylneuraminate [cytoplasm] + ADP [cytoplasm] + H+ [cytoplasm] + phosphate [cytoplasm]

65. Predicted glucuronide ABC transporter Acetyl 4-Aminobenzoylglycine Glucuronide
   Acetyl 4-Aminobenzoylglycine Glucuronide [extracellular] + ATP [cytoplasm] + H2O [cytoplasm] → Acetyl 4-Aminobenzoylglycine Glucuronide [cytoplasm] + ADP [cytoplasm] + H+ [cytoplasm] + phosphate [cytoplasm]
   Genes: 478749.5.3680_59.peg or 478749.5.3681_60.peg or 478749.5.3682_61.peg

66. beta-glucuronidase reaction product export Acetyl 4-Aminobenzoylglycine
   Acetyl 4-Aminobenzoylglycine [cytoplasm] → Acetyl 4-Aminobenzoylglycine [extracellular]

67. acetate transporter
   Acetate [extracellular] ⇌ Acetate [cytoplasm]

68. Adenosylcobalamin transport via ABC system
   Adenosylcobalamin [extracellular] + ATP [cytoplasm] + H2O [cytoplasm] → Adenosylcobalamin [cytoplasm] + ADP [cytoplasm] + H+ [cytoplasm] + phosphate [cytoplasm]
   Genes: 478749.5.105_55.peg
   MetaNetX MNXR79875

69. L-alanyl-L-aspartate transport via ABC system
   L-alanyl-L-aspartate [extracellular] + ATP [cytoplasm] + H2O [cytoplasm] → ADP [cytoplasm] + L-alanyl-L-aspartate [cytoplasm] + H+ [cytoplasm] + phosphate [cytoplasm]
   Genes: (478749.5.peg.1438 and 478749.5.peg.1439 and 478749.5.peg.1440 and 478749.5.peg.1441) or 478749.5.peg.1672 or (478749.5.peg.2736 and 478749.5.peg.2737 and 478749.5.peg.2738) or (478749.5.peg.2776 and 478749.5.peg.3801) or 478749.5.peg.3536 or (478749.5.peg.762 and 478749.5.peg.764 and 478749.5.peg.765 and 478749.5.peg.766) or (478749.5.peg.834 and 478749.5.peg.835)
   MetaNetX MNXR66728

70. L-alanyl-L-glutamine transport via ABC system
   L-alanyl-L-glutamine [extracellular] + ATP [cytoplasm] + H2O [cytoplasm] → ADP [cytoplasm] + L-alanyl-L-glutamine [cytoplasm] + H+ [cytoplasm] + phosphate [cytoplasm]
   Genes: (478749.5.peg.1438 and 478749.5.peg.1439 and 478749.5.peg.1440 and 478749.5.peg.1441) or 478749.5.peg.1672 or (478749.5.peg.2736 and 478749.5.peg.2737 and 478749.5.peg.2738) or (478749.5.peg.2776 and 478749.5.peg.3801) or 478749.5.peg.3536 or (478749.5.peg.762 and 478749.5.peg.764 and 478749.5.peg.765 and 478749.5.peg.766) or (478749.5.peg.834 and 478749.5.peg.835)
   MetaNetX MNXR66733

71. L-alanyl-L-glutamate transport via ABC system
   L-alanyl-L-glutamate [extracellular] + ATP [cytoplasm] + H2O [cytoplasm] → ADP [cytoplasm] + L-alanyl-L-glutamate [cytoplasm] + H+ [cytoplasm] + phosphate [cytoplasm]
   Genes: (478749.5.peg.1438 and 478749.5.peg.1439 and 478749.5.peg.1440 and 478749.5.peg.1441) or 478749.5.peg.1672 or (478749.5.peg.2736 and 478749.5.peg.2737 and 478749.5.peg.2738) or (478749.5.peg.2776 and 478749.5.peg.3801) or 478749.5.peg.3536 or (478749.5.peg.762 and 478749.5.peg.764 and 478749.5.peg.765 and 478749.5.peg.766) or (478749.5.peg.834 and 478749.5.peg.835)
   MetaNetX MNXR27782

72. L-alanylglycine transport via ABC system
   L-alanylglycine [extracellular] + ATP [cytoplasm] + H2O [cytoplasm] → ADP [cytoplasm] + L-alanylglycine [cytoplasm] + H+ [cytoplasm] + phosphate [cytoplasm]
   Genes: (478749.5.peg.1438 and 478749.5.peg.1439 and 478749.5.peg.1440 and 478749.5.peg.1441) or 478749.5.peg.1672 or (478749.5.peg.2736 and 478749.5.peg.2737 and 478749.5.peg.2738) or (478749.5.peg.2776 and 478749.5.peg.3801) or 478749.5.peg.3536 or (478749.5.peg.762 and 478749.5.peg.764 and 478749.5.peg.765 and 478749.5.peg.766) or (478749.5.peg.834 and 478749.5.peg.835)
   MetaNetX MNXR66734

73. L-alanyl-L-histidine transport via ABC system
   L-alanyl-L-histidine [extracellular] + ATP [cytoplasm] + H2O [cytoplasm] → ADP [cytoplasm] + L-alanyl-L-histidine [cytoplasm] + H+ [cytoplasm] + phosphate [cytoplasm]
   Genes: (478749.5.peg.1438 and 478749.5.peg.1439 and 478749.5.peg.1440 and 478749.5.peg.1441) or 478749.5.peg.1672 or (478749.5.peg.2736 and 478749.5.peg.2737 and 478749.5.peg.2738) or (478749.5.peg.2776 and 478749.5.peg.3801) or 478749.5.peg.3536 or (478749.5.peg.762 and 478749.5.peg.764 and 478749.5.peg.765 and 478749.5.peg.766) or (478749.5.peg.834 and 478749.5.peg.835)
   MetaNetX MNXR66735

74. L-alanyl-L-leucine transport via ABC system
   L-alanyl-L-leucine [extracellular] + ATP [cytoplasm] + H2O [cytoplasm] → ADP [cytoplasm] + L-alanyl-L-leucine [cytoplasm] + H+ [cytoplasm] + phosphate [cytoplasm]
   Genes: (478749.5.peg.1438 and 478749.5.peg.1439 and 478749.5.peg.1440 and 478749.5.peg.1441) or 478749.5.peg.1672 or (478749.5.peg.2736 and 478749.5.peg.2737 and 478749.5.peg.2738) or (478749.5.peg.2776 and 478749.5.peg.3801) or 478749.5.peg.3536 or (478749.5.peg.762 and 478749.5.peg.764 and 478749.5.peg.765 and 478749.5.peg.766) or (478749.5.peg.834 and 478749.5.peg.835)
   MetaNetX MNXR66736

75. L-alanyl-L-threonine transport via ABC system
   L-alanyl-L-threonine [extracellular] + ATP [cytoplasm] + H2O [cytoplasm] → ADP [cytoplasm] + L-alanyl-L-threonine [cytoplasm] + H+ [cytoplasm] + phosphate [cytoplasm]
   Genes: (478749.5.peg.1438 and 478749.5.peg.1439 and 478749.5.peg.1440 and 478749.5.peg.1441) or 478749.5.peg.1672 or (478749.5.peg.2736 and 478749.5.peg.2737 and 478749.5.peg.2738) or (478749.5.peg.2776 and 478749.5.peg.3801) or 478749.5.peg.3536 or (478749.5.peg.762 and 478749.5.peg.764 and 478749.5.peg.765 and 478749.5.peg.766) or (478749.5.peg.834 and 478749.5.peg.835)
   MetaNetX MNXR79909

76. L-Alanine Reversible Transport via Proton Symport
   L-alanine [extracellular] + H+ [extracellular] ⇌ L-alanine [cytoplasm] + H+ [cytoplasm]
   Genes: 478749.5.peg.2763
   MetaNetX MNXR95704

77. Predicted glucuronide ABC transporter 4-Hydroxyalprazolam Glucuronide
   4-Hydroxyalprazolam Glucuronide [extracellular] + ATP [cytoplasm] + H2O [cytoplasm] → ADP [cytoplasm] + 4-Hydroxyalprazolam Glucuronide [cytoplasm] + H+ [cytoplasm] + phosphate [cytoplasm]
   Genes: 478749.5.3680_59.peg or 478749.5.3681_60.peg or 478749.5.3682_61.peg

78. beta-glucuronidase reaction product export 4-Hydroxyalprazolam
   4-Hydroxyalprazolam [cytoplasm] → 4-Hydroxyalprazolam [extracellular]

79. Predicted glucuronide ABC transporter Alpha-Hydroxyalprazolam Glucuronide
   Alpha-Hydroxyalprazolam Glucuronide [extracellular] + ATP [cytoplasm] + H2O [cytoplasm] → ADP [cytoplasm] + Alpha-Hydroxyalprazolam Glucuronide [cytoplasm] + H+ [cytoplasm] + phosphate [cytoplasm]
   Genes: 478749.5.3680_59.peg or 478749.5.3681_60.peg or 478749.5.3682_61.peg

80. beta-glucuronidase reaction product export Alpha-Hydroxyalprazolam
   Alpha-Hydroxyalprazolam [cytoplasm] → Alpha-Hydroxyalprazolam [extracellular]

81. Predicted glucuronide ABC transporter Desmethylalfentanil Glucuronide (AM14 Glucuronide)
   Desmethylalfentanil Glucuronide (AM14 Glucuronide) [extracellular] + ATP [cytoplasm] + H2O [cytoplasm] → ADP [cytoplasm] + Desmethylalfentanil Glucuronide (AM14 Glucuronide) [cytoplasm] + H+ [cytoplasm] + phosphate [cytoplasm]
   Genes: 478749.5.3680_59.peg or 478749.5.3681_60.peg or 478749.5.3682_61.peg

82. beta-glucuronidase reaction product export Desmethylalfentanil (AM14)
   Desmethylalfentanil (AM14) [cytoplasm] → Desmethylalfentanil (AM14) [extracellular]

83. beta-glucuronidase reaction product export AM1c (cyclosporine)
   AM1c (cyclosporine) [cytoplasm] → AM1c (cyclosporine) [extracellular]

84. Predicted glucuronide ABC transporter AM1c-glucuronide (cyclosporine)
   AM1c-glucuronide (cyclosporine) [extracellular] + ATP [cytoplasm] + H2O [cytoplasm] → ADP [cytoplasm] + AM1c-glucuronide (cyclosporine) [cytoplasm] + H+ [cytoplasm] + phosphate [cytoplasm]
   Genes: 478749.5.3680_59.peg or 478749.5.3681_60.peg or 478749.5.3682_61.peg

85. Predicted glucuronide ABC transporter N-(4-Hydroxyphenyl)Propanamide Glucuronide (AM5 Glucuronide)
   N-(4-Hydroxyphenyl)Propanamide Glucuronide (AM5 Glucuronide) [extracellular] + ATP [cytoplasm] + H2O [cytoplasm] → ADP [cytoplasm] + N-(4-Hydroxyphenyl)Propanamide Glucuronide (AM5 Glucuronide) [cytoplasm] + H+ [cytoplasm] + phosphate [cytoplasm]
   Genes: 478749.5.3680_59.peg or 478749.5.3681_60.peg or 478749.5.3682_61.peg

86. beta-glucuronidase reaction product export N-(4-Hydroxyphenyl)Propanamide (AM5)
   N-(4-Hydroxyphenyl)Propanamide (AM5) [cytoplasm] → N-(4-Hydroxyphenyl)Propanamide (AM5) [extracellular]

87. Predicted glucuronide ABC transporter Desmethylnoralfentanil Glucuronide (AM6 Glucuronide)
   Desmethylnoralfentanil Glucuronide (AM6 Glucuronide) [extracellular] + ATP [cytoplasm] + H2O [cytoplasm] → ADP [cytoplasm] + Desmethylnoralfentanil Glucuronide (AM6 Glucuronide) [cytoplasm] + H+ [cytoplasm] + phosphate [cytoplasm]
   Genes: 478749.5.3680_59.peg or 478749.5.3681_60.peg or 478749.5.3682_61.peg

88. beta-glucuronidase reaction product export Desmethylnoralfentanil (AM6)
   Desmethylnoralfentanil (AM6) [cytoplasm] → Desmethylnoralfentanil (AM6) [extracellular]

89. Predicted glucuronide ABC transporter Carboxylamiodarone Glucuronide (M19)
   Carboxylamiodarone Glucuronide (M19) [extracellular] + ATP [cytoplasm] + H2O [cytoplasm] → ADP [cytoplasm] + Carboxylamiodarone Glucuronide (M19) [cytoplasm] + H+ [cytoplasm] + phosphate [cytoplasm]
   Genes: 478749.5.3680_59.peg or 478749.5.3681_60.peg or 478749.5.3682_61.peg

90. beta-glucuronidase reaction product export Carboxylamiodarone (M12)
   Carboxylamiodarone (M12) [cytoplasm] → Carboxylamiodarone (M12) [extracellular]

91. Predicted glucuronide ABC transporter Amiodarone Glucuronide (M16)
   Amiodarone Glucuronide (M16) [extracellular] + ATP [cytoplasm] + H2O [cytoplasm] → ADP [cytoplasm] + Amiodarone Glucuronide (M16) [cytoplasm] + H+ [cytoplasm] + phosphate [cytoplasm]
   Genes: 478749.5.3680_59.peg or 478749.5.3681_60.peg or 478749.5.3682_61.peg

92. beta-glucuronidase reaction product export Amiodarone
   Amiodarone [cytoplasm] → Amiodarone [extracellular]

93. Predicted glucuronide ABC transporter Amantadine M6 Glucuronide
   Amantadine M6 Glucuronide [extracellular] + ATP [cytoplasm] + H2O [cytoplasm] → ADP [cytoplasm] + Amantadine M6 Glucuronide [cytoplasm] + H+ [cytoplasm] + phosphate [cytoplasm]
   Genes: 478749.5.3680_59.peg or 478749.5.3681_60.peg or 478749.5.3682_61.peg

94. beta-glucuronidase reaction product export Oxidation Product Of M3 M6
   Oxidation Product Of M3 M6 [cytoplasm] → Oxidation Product Of M3 M6 [extracellular]

95. Predicted glucuronide ABC transporter 4-Aminobenzoylglycine Glucuronide
   4-Aminobenzoylglycine Glucuronide [extracellular] + ATP [cytoplasm] + H2O [cytoplasm] → ADP [cytoplasm] + 4-Aminobenzoylglycine Glucuronide [cytoplasm] + H+ [cytoplasm] + phosphate [cytoplasm]
   Genes: 478749.5.3680_59.peg or 478749.5.3681_60.peg or 478749.5.3682_61.peg

96. beta-glucuronidase reaction product export 4-Aminobenzoylglycine
   4-Aminobenzoylglycine [cytoplasm] → 4-Aminobenzoylglycine [extracellular]

97. arbutin transport via PEP:Pyr PTS
   Arbutin [extracellular] + Phosphoenolpyruvate [cytoplasm] → Arbutin 6-phosphate [cytoplasm] + Pyruvate [cytoplasm]
   Genes: 478749.5.peg.1500 and 478749.5.peg.1721 and 478749.5.peg.1723 and 478749.5.peg.1724 and 478749.5.peg.529
   MetaNetX MNXR27756

98. L-arabinose transport via ABC system, EC 3.6.3.17
   L-arabinose [extracellular] + ATP [cytoplasm] + H2O [cytoplasm] → ADP [cytoplasm] + L-arabinose [cytoplasm] + H+ [cytoplasm] + phosphate [cytoplasm]
   Genes: (478749.5.peg.133 and 478749.5.peg.3270 and 478749.5.peg.3972 and 478749.5.peg.584 and 478749.5.peg.585 and 478749.5.peg.76 and 478749.5.peg.77 and 478749.5.peg.78) or (478749.5.peg.133 and 478749.5.peg.677 and 478749.5.peg.78) or (478749.5.peg.2001 and 478749.5.peg.2002 and 478749.5.peg.2003) or (478749.5.peg.584 and 478749.5.peg.585) or (478749.5.peg.585 and 478749.5.peg.677 and 478749.5.peg.76 and 478749.5.peg.77 and 478749.5.peg.78) or (478749.5.peg.677 and 478749.5.peg.77 and 478749.5.peg.78)
   MetaNetX MNXR774

99. beta-glucuronidase reaction product export atorvastatin-acid
   atorvastatin-acid [cytoplasm] → atorvastatin-acid [extracellular]

100. Predicted glucuronide ABC transporter atorvastatin-acyl-glucuronide / G2
   ATP [cytoplasm] + atorvastatin-acyl-glucuronide / G2 [extracellular] + H2O [cytoplasm] → ADP [cytoplasm] + atorvastatin-acyl-glucuronide / G2 [cytoplasm] + H+ [cytoplasm] + phosphate [cytoplasm]
   Genes: 478749.5.3680_59.peg or 478749.5.3681_60.peg or 478749.5.3682_61.peg

101. Predicted glucuronide ABC transporter atorvastatin-ether-glucuronide -G1
   ATP [cytoplasm] + atorvastatin-ether-glucuronide -G1 [extracellular] + H2O [cytoplasm] → ADP [cytoplasm] + atorvastatin-ether-glucuronide -G1 [cytoplasm] + H+ [cytoplasm] + phosphate [cytoplasm]
   Genes: 478749.5.3680_59.peg or 478749.5.3681_60.peg or 478749.5.3682_61.peg

102. Predicted glucuronide ABC transporter atorvastatin-lactone-ether-glucuronide / G3
   ATP [cytoplasm] + atorvastatin-lactone-ether-glucuronide / G3 [extracellular] + H2O [cytoplasm] → ADP [cytoplasm] + atorvastatin-lactone-ether-glucuronide / G3 [cytoplasm] + H+ [cytoplasm] + phosphate [cytoplasm]
   Genes: 478749.5.3680_59.peg or 478749.5.3681_60.peg or 478749.5.3682_61.peg

103. beta-glucuronidase reaction product export atorvastatin-lactone
   atorvastatin-lactone [cytoplasm] → atorvastatin-lactone [extracellular]

104. Predicted glucuronide ABC transporter Bis-(P-Hydroxy-Phenyl)-Pyridyl-2-Methane Glucuronide
   ATP [cytoplasm] + Bis-(P-Hydroxy-Phenyl)-Pyridyl-2-Methane Glucuronide [extracellular] + H2O [cytoplasm] → ADP [cytoplasm] + Bis-(P-Hydroxy-Phenyl)-Pyridyl-2-Methane Glucuronide [cytoplasm] + H+ [cytoplasm] + phosphate [cytoplasm]
   Genes: 478749.5.3680_59.peg or 478749.5.3681_60.peg or 478749.5.3682_61.peg